Siroheme biosynthesis in Caballeronia zhejiangensis

Class: Porphyrin-containing compound metabolism. Proteins placed by automatic annotation (unreviewed entries).

Other members. Genes: BG60_11555 (A0A656QE69), BG60_36185 (A0A656QJR9)
